Organism: Ostreococcus lucimarinus
Source: MapMan bin assignment (Mercator4 X4, Ensembl Plants 39)

Genes assigned to this bin (1):
- OSTLU_35087 (predicted protein)

MapMan bin: Protein modification > N-linked glycosylation > dolichol-phosphate-linked oligosaccharide precursor assembly > ALG11 alpha-1,2-mannosyltransferase
Identifier: 18.1.4.5
Parent bin: Protein modification > N-linked glycosylation > dolichol-phosphate-linked oligosaccharide precursor assembly
